A KEGG organism pathway
Organism: Brachybacterium avium (Prokaryotes > Bacteria > Actinomycetota > Brachybacterium)
The steps and any description are KEGG's general ones. This genome's genes are matched to them by orthology.
Only part of this genome's gene assignments is listed here.

[Reaction sequence 1]
(1) L-Serine => O-Acetyl-L-serine. L-Serine + Acetyl-CoA <=> O-Acetyl-L-serine + CoA (R00586, EC 2.3.1.30). Catalysed by serine O-acetyltransferase: cysE (CFK39_14120).
(2) O-Acetyl-L-serine + Hydrogen sulfide => L-Cysteine. O-Acetyl-L-serine + Hydrogen sulfide <=> L-Cysteine + Acetate (R00897, EC 2.5.1.47). Catalysed by cysteine synthase: CFK39_07450, cysK (CFK39_14115).

[Further reactions]
  Thiosulfate => Sulfite. Thiosulfate + Cyanide ion <=> Sulfite + Thiocyanate (R01931, EC 2.8.1.1). Catalysed by thiosulfate/3-mercaptopyruvate sulfurtransferase: CFK39_09845, CFK39_11300.

[Other genes on the map]
  CFK39_05875: ABC transporter substrate-binding protein [K15553]
  CFK39_08835: bicyclomycin resistance protein [K15553]
  CFK39_05870: nitrate ABC transporter permease [K15554]
  CFK39_08825: ABC transporter permease [K15554]
  CFK39_05880: ABC transporter [K15555; EC 7.6.2.14]
  CFK39_08830: ATP-binding protein [K15555; EC 7.6.2.14]

Name of this pathway: Sulfur metabolism - Brachybacterium avium
KEGG pathway brv00920
Class: Metabolism > Energy metabolism

[Modules complete in this genome]
  Cysteine biosynthesis, serine => cysteine (M00021)
